A KEGG organism pathway
Organism: Dialister sp. UW_FK_DIAL1_1 (Prokaryotes > Bacteria > other Bacillota > Dialister)
Derived from the reference map by orthology, which does not show that the pathway is active here.
Only part of this genome's gene assignments is listed here.

Reactions
  Indole-3-acetaldehyde => Indole-3-acetate. Indole-3-acetaldehyde + NAD+ + H2O <=> Indole-3-acetate + NADH + H+ (R02678, EC 1.2.1.3). Catalysed by aldehyde dehydrogenase (NAD+): adhE (ACFWUL_00725), ACFWUL_02400.
  5-Hydroxyindoleacetaldehyde => 5-Hydroxyindoleacetate. 5-Hydroxyindoleacetaldehyde + NAD+ + H2O <=> 5-Hydroxyindoleacetate + H+ + NADH (R04903, EC 1.2.1.3). Catalysed by aldehyde dehydrogenase (NAD+): adhE, ACFWUL_02400.

The pathway described above: Tryptophan metabolism - Dialister sp. UW_FK_DIAL1_1
KEGG pathway diu00380
Class: Metabolism > Amino acid metabolism
